Pathway: Bacterial secretion system - Sphingobium phenoxybenzoativorans
KEGG pathway spph03070
Organism: Sphingobium phenoxybenzoativorans (Prokaryotes > Bacteria > Alphaproteobacteria > Sphingobium)
The steps and any description are KEGG's general ones. This genome's genes are matched to them by orthology.
Only part of this genome's gene assignments is listed here.
Class: Environmental Information Processing > Membrane transport

Gram-negative bacteria secrete a wide range of proteins whose functions include biogenesis of organelles, such as pilli and flagella, nutrient acquisition, virulence, and efflux of drugs and other toxins. Six distinct secretion systems have been shown to mediate protein export through the inner and outer membranes of Gram-negative bacteria. These pathways are highly conserved throughout the Gram-negative bacterial species. In Gram-positive bacteria, secreted proteins are commonly translocated across the single membrane by the Sec pathway or the two-arginine (Tat) pathway.

## Genes
gspD (KFK14_10205): general secretion pathway protein D [K02453]
gspE (KFK14_10210): type II secretion system ATPase GspE [K02454; EC 7.4.2.8]
gspF (KFK14_10215): general secretion pathway protein F [K02455]
gspG (KFK14_10220): general secretion pathway protein G [K02456]
gspI (KFK14_10230): general secretion pathway protein I [K02458]
gspJ (KFK14_10235): general secretion pathway protein J [K02459]
gspK (KFK14_10240): general secretion pathway protein K [K02460]
secA (KFK14_11710): preprotein translocase subunit SecA [K03070; EC 7.4.2.8]
secB (KFK14_00025): preprotein translocase subunit SecB [K03071]
secE (KFK14_20150): preprotein translocase subunit SecE [K03073]
secG (KFK14_14610): preprotein translocase subunit SecG [K03075]
secY (KFK14_01660): preprotein translocase subunit SecY [K03076]
ffh (KFK14_08790): signal recognition particle protein [K03106; EC 3.6.5.4]
ftsY (KFK14_08770): fused signal recognition particle receptor [K03110]
tatB (KFK14_15605): sec-independent protein translocase protein TatB [K03117]
tatC (KFK14_15600): sec-independent protein translocase protein TatC [K03118]
KFK14_05785: conjugal transfer protein TraG [K03205; EC 7.4.2.8]
KFK14_21370: conjugal transfer protein TraG [K03205; EC 7.4.2.8]
KFK14_21840: conjugal transfer protein TraG [K03205; EC 7.4.2.8]
yajC (KFK14_10060): preprotein translocase subunit YajC [K03210]
yidC (KFK14_00070): YidC/Oxa1 family membrane protein insertase [K03217]
secD (KFK14_10065): SecD/SecF fusion protein [K12257]
KFK14_20340: TolC family outer membrane protein [K12340]
KFK14_20915: TolC family outer membrane protein [K12340]
